A KEGG organism pathway
Organism: Erysipelothrix larvae (Prokaryotes > Bacteria > other Bacillota > Erysipelothrix)
The steps and any description are KEGG's general ones. This genome's genes are matched to them by orthology.

[Reaction sequence 1]
1. 5-Phospho-alpha-D-ribose 1-diphosphate + L-Glutamine => 5-Phosphoribosylamine. 5-Phosphoribosylamine + Diphosphate + L-Glutamate <=> L-Glutamine + 5-Phospho-alpha-D-ribose 1-diphosphate + H2O (R01072, EC 2.4.2.14). Catalysed by amidophosphoribosyltransferase: AOC36_07735.
2. 5-Phosphoribosylamine => 5'-Phosphoribosylglycinamide. ATP + 5-Phosphoribosylamine + Glycine <=> ADP + Orthophosphate + 5'-Phosphoribosylglycinamide (R04144, EC 6.3.4.13). Catalysed by phosphoribosylamine---glycine ligase: AOC36_07715.
3. 5'-Phosphoribosylglycinamide => 5'-Phosphoribosyl-N-formylglycinamide. 10-Formyltetrahydrofolate + 5'-Phosphoribosylglycinamide <=> Tetrahydrofolate + 5'-Phosphoribosyl-N-formylglycinamide (R04325, EC 2.1.2.2). Catalysed by phosphoribosylglycinamide formyltransferase 1: AOC36_07725.
4. 5'-Phosphoribosyl-N-formylglycinamide => 2-(Formamido)-N1-(5'-phosphoribosyl)acetamidine. ATP + 5'-Phosphoribosyl-N-formylglycinamide + L-Glutamine + H2O <=> ADP + Orthophosphate + 2-(Formamido)-N1-(5'-phosphoribosyl)acetamidine + L-Glutamate (R04463, EC 6.3.5.3). Catalysed by phosphoribosylformylglycinamidine synthase: AOC36_07745.
5. 2-(Formamido)-N1-(5'-phosphoribosyl)acetamidine => Aminoimidazole ribotide. ATP + 2-(Formamido)-N1-(5'-phosphoribosyl)acetamidine <=> ADP + Orthophosphate + Aminoimidazole ribotide (R04208, EC 6.3.3.1). Catalysed by phosphoribosylformylglycinamidine cyclo-ligase: AOC36_07730.
6. Aminoimidazole ribotide => 5-Carboxyamino-1-(5-phospho-D-ribosyl)imidazole. ATP + Aminoimidazole ribotide + HCO3- <=> ADP + Orthophosphate + 5-Carboxyamino-1-(5-phospho-D-ribosyl)imidazole (R07404, EC 6.3.4.18). Catalysed by 5-(carboxyamino)imidazole ribonucleotide synthase: AOC36_07750.
7. 5-Carboxyamino-1-(5-phospho-D-ribosyl)imidazole <=> 1-(5-Phospho-D-ribosyl)-5-amino-4-imidazolecarboxylate (R07405, EC 5.4.99.18). Catalysed by 5-(carboxyamino)imidazole ribonucleotide mutase: AOC36_07755.
8. 1-(5-Phospho-D-ribosyl)-5-amino-4-imidazolecarboxylate <=> 1-(5'-Phosphoribosyl)-5-amino-4-(N-succinocarboxamide)-imidazole. ATP + 1-(5-Phospho-D-ribosyl)-5-amino-4-imidazolecarboxylate + L-Aspartate <=> ADP + Orthophosphate + 1-(5'-Phosphoribosyl)-5-amino-4-(N-succinocarboxamide)-imidazole (R04591, EC 6.3.2.6). Catalysed by phosphoribosylaminoimidazole-succinocarboxamide synthase: AOC36_07740, AOC36_10825.
9. 1-(5'-Phosphoribosyl)-5-amino-4-(N-succinocarboxamide)-imidazole <=> 1-(5'-Phosphoribosyl)-5-amino-4-imidazolecarboxamide. 1-(5'-Phosphoribosyl)-5-amino-4-(N-succinocarboxamide)-imidazole <=> Fumarate + 1-(5'-Phosphoribosyl)-5-amino-4-imidazolecarboxamide (R04559, EC 4.3.2.2). Catalysed by adenylosuccinate lyase: AOC36_10215.
10. 1-(5'-Phosphoribosyl)-5-amino-4-imidazolecarboxamide => 1-(5'-Phosphoribosyl)-5-formamido-4-imidazolecarboxamide. 10-Formyltetrahydrofolate + 1-(5'-Phosphoribosyl)-5-amino-4-imidazolecarboxamide <=> Tetrahydrofolate + 1-(5'-Phosphoribosyl)-5-formamido-4-imidazolecarboxamide (R04560, EC 2.1.2.3). Catalysed by phosphoribosylaminoimidazolecarboxamide formyltransferase / IMP cyclohydrolase: purH (AOC36_07720).
11. 1-(5'-Phosphoribosyl)-5-formamido-4-imidazolecarboxamide <=> IMP. IMP + H2O <=> 1-(5'-Phosphoribosyl)-5-formamido-4-imidazolecarboxamide (R01127, EC 3.5.4.10). Catalysed by phosphoribosylaminoimidazolecarboxamide formyltransferase / IMP cyclohydrolase: purH.

[Reaction sequence 2]
1. IMP => Xanthosine 5'-phosphate. IMP + NAD+ + H2O <=> Xanthosine 5'-phosphate + NADH + H+ (R01130, EC 1.1.1.205). Catalysed by IMP dehydrogenase: AOC36_02815.
2. Xanthosine 5'-phosphate => GMP. ATP + Xanthosine 5'-phosphate + Ammonia <=> AMP + Diphosphate + GMP (R01230, EC 6.3.5.2). Catalysed by GMP synthase (glutamine-hydrolysing): AOC36_02820. Alternatively: ATP + Xanthosine 5'-phosphate + L-Glutamine + H2O <=> AMP + Diphosphate + GMP + L-Glutamate (R01231, EC 6.3.5.2). Catalysed by GMP synthase (glutamine-hydrolysing): AOC36_02820.
3. GMP <=> GDP. ATP + GMP <=> ADP + GDP (R00332, EC 2.7.4.8). Catalysed by guanylate kinase: AOC36_05435.
4. GDP <=> GTP. ATP + GDP <=> ADP + GTP (R00330, EC 2.7.4.6). Catalysed by nucleoside-diphosphate kinase: AOC36_11310.

[Reaction sequence 3]
1. IMP => N6-(1,2-Dicarboxyethyl)-AMP. GTP + IMP + L-Aspartate <=> GDP + Orthophosphate + N6-(1,2-Dicarboxyethyl)-AMP (R01135, EC 6.3.4.4). Catalysed by adenylosuccinate synthase: AOC36_09825.
2. N6-(1,2-Dicarboxyethyl)-AMP => AMP. N6-(1,2-Dicarboxyethyl)-AMP <=> Fumarate + AMP (R01083, EC 4.3.2.2). Catalysed by adenylosuccinate lyase: AOC36_10215.
3. AMP <=> ADP. ATP + AMP <=> 2 ADP (R00127, EC 2.7.4.3). Catalysed by adenylate kinase: AOC36_06100.
4. ADP <=> ATP. ATP + NDP <=> ADP + Nucleoside triphosphate (R00331, EC 2.7.4.6). Catalysed by nucleoside-diphosphate kinase: AOC36_11310.

[Reaction sequence 4]
1. ADP => dADP. dADP + Thioredoxin disulfide + H2O <=> Thioredoxin + ADP (R02017, EC 1.17.4.1). Catalysed by ribonucleoside-diphosphate reductase alpha chain: AOC36_10170; ribonucleoside-diphosphate reductase beta chain: AOC36_10165.
2. dADP <=> dATP. ATP + dADP <=> ADP + dATP (R01137, EC 2.7.4.6). Catalysed by nucleoside-diphosphate kinase: AOC36_11310.
3. New starting compound: GDP => dGDP. dGDP + Thioredoxin disulfide + H2O <=> GDP + Thioredoxin (R02019, EC 1.17.4.1). Catalysed by ribonucleoside-diphosphate reductase alpha chain: AOC36_10170; ribonucleoside-diphosphate reductase beta chain: AOC36_10165.
4. dGDP <=> dGTP. ATP + dGDP <=> ADP + dGTP (R01857, EC 2.7.4.6). Catalysed by nucleoside-diphosphate kinase: AOC36_11310.
5. New starting compound: CDP => dCDP. dCDP + Thioredoxin disulfide + H2O <=> Thioredoxin + CDP (R02024, EC 1.17.4.1). Catalysed by ribonucleoside-diphosphate reductase alpha chain: AOC36_10170; ribonucleoside-diphosphate reductase beta chain: AOC36_10165.
6. dCDP => dCTP. ATP + dCDP <=> ADP + dCTP (R02326, EC 2.7.4.6). Catalysed by nucleoside-diphosphate kinase: AOC36_11310.
7. New starting compound: UDP => dUDP. dUDP + Thioredoxin disulfide + H2O <=> Thioredoxin + UDP (R02018, EC 1.17.4.1). Catalysed by ribonucleoside-diphosphate reductase alpha chain: AOC36_10170; ribonucleoside-diphosphate reductase beta chain: AOC36_10165.
8. dUDP => dUTP. ATP + dUDP <=> ADP + dUTP (R02331, EC 2.7.4.6). Catalysed by nucleoside-diphosphate kinase: AOC36_11310.

[Reaction sequence 5 (genes listed for only part of it)]
1. GMP => Guanosine. GMP + H2O <=> Guanosine + Orthophosphate (R01227, EC 3.1.3.5). Catalysed by 5'-nucleotidase / UDP-sugar diphosphatase: AOC36_02850.
2. Guanosine <=> Guanine. Guanosine + Orthophosphate <=> Guanine + alpha-D-Ribose 1-phosphate (R02147, EC 2.4.2.1). Catalysed by purine-nucleoside phosphorylase: AOC36_02085; purine-nucleoside phosphorylase: AOC36_07960, AOC36_04590.
3. Guanine => Xanthine. Reaction R01676. No gene is listed for this step.
4. Xanthine => Urate. Reaction R02103 or R02107. No gene is listed for this step.

[Further reactions]
- IMP => Inosine. IMP + H2O <=> Inosine + Orthophosphate (R01126, EC 3.1.3.5). Catalysed by 5'-nucleotidase / UDP-sugar diphosphatase: AOC36_02850.
- AMP => Adenosine. AMP + H2O <=> Adenosine + Orthophosphate (R00183, EC 3.1.3.5). Catalysed by 5'-nucleotidase / UDP-sugar diphosphatase: AOC36_02850.
- Inosine <=> Hypoxanthine. Inosine + Orthophosphate <=> Hypoxanthine + alpha-D-Ribose 1-phosphate (R01863, EC 2.4.2.1). Catalysed by purine-nucleoside phosphorylase: AOC36_02085; purine-nucleoside phosphorylase: AOC36_07960, AOC36_04590.
- D-Ribose 5-phosphate => 5-Phospho-alpha-D-ribose 1-diphosphate. ATP + D-Ribose 5-phosphate <=> AMP + 5-Phospho-alpha-D-ribose 1-diphosphate (R01049, EC 2.7.6.1). Catalysed by ribose-phosphate pyrophosphokinase: AOC36_00210.
- 1-(5'-Phosphoribosyl)-5-amino-4-imidazolecarboxamide <=> 5-Amino-4-imidazolecarboxyamide. 1-(5'-Phosphoribosyl)-5-amino-4-imidazolecarboxamide + Diphosphate <=> 5-Amino-4-imidazolecarboxyamide + 5-Phospho-alpha-D-ribose 1-diphosphate (R04378, EC 2.4.2.7). Catalysed by adenine phosphoribosyltransferase: AOC36_04100.
- Adenine => Hypoxanthine. Adenine + H2O <=> Hypoxanthine + Ammonia (R01244, EC 3.5.4.2). Catalysed by adenine deaminase: AOC36_05660, AOC36_07450.
- Hypoxanthine => IMP. IMP + Diphosphate <=> Hypoxanthine + 5-Phospho-alpha-D-ribose 1-diphosphate (R01132, EC 2.4.2.8). Catalysed by hypoxanthine phosphoribosyltransferase: AOC36_11005.
- Adenine <=> Deoxyadenosine. Deoxyadenosine + Orthophosphate <=> Adenine + 2-Deoxy-D-ribose 1-phosphate (R02557, EC 2.4.2.1). Catalysed by purine-nucleoside phosphorylase: AOC36_02085; purine-nucleoside phosphorylase: AOC36_07960, AOC36_04590.
- dAMP <=> dADP. ATP + dAMP <=> ADP + dADP (R01547, EC 2.7.4.3). Catalysed by adenylate kinase: AOC36_06100.
- dAMP <=> Deoxyadenosine. dAMP + H2O <=> Deoxyadenosine + Orthophosphate (R02088, EC 3.1.3.5). Catalysed by 5'-nucleotidase / UDP-sugar diphosphatase: AOC36_02850.
- Deoxyinosine <=> Hypoxanthine. Deoxyinosine + Orthophosphate <=> Hypoxanthine + 2-Deoxy-D-ribose 1-phosphate (R02748, EC 2.4.2.1). Catalysed by purine-nucleoside phosphorylase: AOC36_02085; purine-nucleoside phosphorylase: AOC36_07960, AOC36_04590.
- AMP <=> Adenine. AMP + Diphosphate <=> Adenine + 5-Phospho-alpha-D-ribose 1-diphosphate (R00190, EC 2.4.2.7). Catalysed by adenine phosphoribosyltransferase: AOC36_04100.
- Adenosine <=> Adenine. Adenosine + Orthophosphate <=> Adenine + alpha-D-Ribose 1-phosphate (R01561, EC 2.4.2.1). Catalysed by purine-nucleoside phosphorylase: AOC36_02085; purine-nucleoside phosphorylase: AOC36_07960, AOC36_04590.
- Xanthine => Xanthosine 5'-phosphate. Xanthosine 5'-phosphate + Diphosphate <=> Xanthine + 5-Phospho-alpha-D-ribose 1-diphosphate (R02142, EC 2.4.2.22, 2.4.2.8). Catalysed by hypoxanthine phosphoribosyltransferase: AOC36_11005; xanthine phosphoribosyltransferase: AOC36_08050.
- Xanthosine 5'-phosphate => Xanthosine. Xanthosine 5'-phosphate + H2O <=> Xanthosine + Orthophosphate (R02719, EC 3.1.3.5). Catalysed by 5'-nucleotidase / UDP-sugar diphosphatase: AOC36_02850.
- Xanthosine <=> Xanthine. Xanthosine + Orthophosphate <=> Xanthine + alpha-D-Ribose 1-phosphate (R02297, EC 2.4.2.1). Catalysed by purine-nucleoside phosphorylase: AOC36_02085; purine-nucleoside phosphorylase: AOC36_07960, AOC36_04590.
- ATP => dATP. ATP + Formate <=> dATP + CO2 + H2O (R11634, EC 1.1.98.6). Catalysed by ribonucleoside-triphosphate reductase (formate): AOC36_01815.
- GMP => IMP. IMP + Ammonia + NADP+ <=> GMP + NADPH + H+ (R01134, EC 1.7.1.7). Catalysed by GMP reductase: AOC36_11425.
- Guanine => GMP. GMP + Diphosphate <=> Guanine + 5-Phospho-alpha-D-ribose 1-diphosphate (R01229, EC 2.4.2.22, 2.4.2.8). Catalysed by hypoxanthine phosphoribosyltransferase: AOC36_11005; xanthine phosphoribosyltransferase: AOC36_08050.
- dGTP => dGMP. dGTP + H2O <=> dGMP + Diphosphate (R01855, EC 3.6.1.-). Catalysed by XTP/dITP diphosphohydrolase: AOC36_05595.
- dGMP <=> Deoxyguanosine. dGMP + H2O <=> Deoxyguanosine + Orthophosphate (R01968, EC 3.1.3.5). Catalysed by 5'-nucleotidase / UDP-sugar diphosphatase: AOC36_02850.
- dGMP <=> dGDP. ATP + dGMP <=> ADP + dGDP (R02090, EC 2.7.4.8). Catalysed by guanylate kinase: AOC36_05435.
- N6-Succino-2-amino-2'-deoxyadenylate => dZMP. N6-Succino-2-amino-2'-deoxyadenylate <=> dZMP + Fumarate (R12851, EC 4.3.2.2). Catalysed by adenylosuccinate lyase: AOC36_10215.
- dZMP => dZDP. dZMP + ATP <=> dZDP + ADP (R12852, EC 2.7.4.8). Catalysed by guanylate kinase: AOC36_05435.
- dZDP => dZTP. dZDP + ATP <=> dZTP + ADP (R12853, EC 2.7.4.6). Catalysed by nucleoside-diphosphate kinase: AOC36_11310.
- Deoxyguanosine <=> Guanine. Deoxyguanosine + Orthophosphate <=> Guanine + 2-Deoxy-D-ribose 1-phosphate (R01969, EC 2.4.2.1). Catalysed by purine-nucleoside phosphorylase: AOC36_02085; purine-nucleoside phosphorylase: AOC36_07960, AOC36_04590.
- GTP => Guanosine 3'-diphosphate 5'-triphosphate. ATP + GTP <=> AMP + Guanosine 3'-diphosphate 5'-triphosphate (R00429, EC 2.7.6.5). Catalysed by GTP diphosphokinase / guanosine-3',5'-bis(diphosphate) 3'-diphosphatase: AOC36_04105; GTP pyrophosphokinase: AOC36_08945.
- Guanosine 3',5'-bis(diphosphate) <=> GDP. Guanosine 3',5'-bis(diphosphate) + H2O <=> GDP + Diphosphate (R00336, EC 3.1.7.2). Catalysed by GTP diphosphokinase / guanosine-3',5'-bis(diphosphate) 3'-diphosphatase: AOC36_04105.
- GTP => dGTP. GTP + Formate <=> dGTP + CO2 + H2O (R11633, EC 1.1.98.6). Catalysed by ribonucleoside-triphosphate reductase (formate): AOC36_01815.
- IDP <=> ITP. ATP + IDP <=> ADP + ITP (R00722, EC 2.7.4.6). Catalysed by nucleoside-diphosphate kinase: AOC36_11310.
- ITP => IMP. ITP + H2O <=> IMP + Diphosphate (R00720, EC 3.6.1.66). Catalysed by XTP/dITP diphosphohydrolase: AOC36_05595.
- ADP-ribose => D-Ribose 5-phosphate. ADP-ribose + H2O <=> AMP + D-Ribose 5-phosphate (R01054, EC 3.6.1.13, 3.6.1.-). Catalysed by ADP-ribose diphosphatase: AOC36_09970.
- alpha-D-Ribose 1-phosphate <=> D-Ribose 5-phosphate (R01057, EC 5.4.2.2, 5.4.2.7). Catalysed by phosphoglucomutase: AOC36_10880; phosphopentomutase: AOC36_04910.
- XTP => Xanthosine 5'-phosphate. XTP + H2O <=> Xanthosine 5'-phosphate + Diphosphate (R02720, EC 3.6.1.66). Catalysed by XTP/dITP diphosphohydrolase: AOC36_05595.
- dIDP <=> dITP. ATP + dIDP <=> ADP + dITP (R03530, EC 2.7.4.6). Catalysed by nucleoside-diphosphate kinase: AOC36_11310.
- dITP => 2'-Deoxyinosine 5'-phosphate. dITP + H2O <=> 2'-Deoxyinosine 5'-phosphate + Diphosphate (R03531, EC 3.6.1.66). Catalysed by XTP/dITP diphosphohydrolase: AOC36_05595.
- 2',3'-Cyclic AMP => 3'-AMP. 2',3'-Cyclic AMP + H2O <=> 3'-AMP (R03537, EC 3.1.4.16). Catalysed by 2',3'-cyclic-nucleotide 2'-phosphodiesterase / 3'-nucleotidase: AOC36_00520; 2',3'-cyclic-nucleotide 2'-phosphodiesterase: AOC36_05690.
- 3'-AMP => Adenosine. 3'-AMP + H2O <=> Adenosine + Orthophosphate (R01562, EC 3.1.3.6). Catalysed by 2',3'-cyclic-nucleotide 2'-phosphodiesterase / 3'-nucleotidase: AOC36_00520.
- 2',3'-Cyclic GMP => Guanosine 3'-phosphate. 2',3'-Cyclic GMP + H2O <=> Guanosine 3'-phosphate (R05135, EC 3.1.4.16). Catalysed by 2',3'-cyclic-nucleotide 2'-phosphodiesterase / 3'-nucleotidase: AOC36_00520; 2',3'-cyclic-nucleotide 2'-phosphodiesterase: AOC36_05690.
- Guanosine 3'-phosphate => Guanosine. Guanosine 3'-phosphate + H2O <=> Guanosine + Orthophosphate (R02148, EC 3.1.3.6). Catalysed by 2',3'-cyclic-nucleotide 2'-phosphodiesterase / 3'-nucleotidase: AOC36_00520.

Name of this pathway: Purine metabolism - Erysipelothrix larvae
KEGG pathway erl00230
Class: Metabolism > Nucleotide metabolism

[Modules complete in this genome]
- De novo purine biosynthesis, PRPP + glutamine => IMP (M00048)
- Adenine ribonucleotide biosynthesis, IMP => ADP,ATP (M00049)
- Guanine ribonucleotide biosynthesis, IMP => GDP,GTP (M00050)
- Deoxyribonucleotide biosynthesis, ADP/GDP/CDP/UDP => dATP/dGTP/dCTP/dUTP (M00053)
- PRPP biosynthesis, ribose-5P => PRPP (M00005)
